Organism: Helianthus annuus
Source: MapMan bin assignment (PLAZA 5.0)

Genes assigned to this bin (3):
- HanXRQChr03g0081551
- HanXRQChr06g0173971
- HanXRQChr17g0538731

MapMan bin: Protein homeostasis > ubiquitin-proteasome system > ubiquitin-fold protein deconjugation > SUMO deconjugation > protease (ELS)
Identifier: 19.2.3.2.1
Parent bin: Protein homeostasis > ubiquitin-proteasome system > ubiquitin-fold protein deconjugation > SUMO deconjugation
